Porphyrin metabolism - Culicoides brevitarsis
KEGG pathway cbri00860
Organism: Culicoides brevitarsis (Eukaryotes > Animals > Insects > Diptera)
The steps and any description are KEGG's general ones. This genome's genes are matched to them by orthology.
Class: Metabolism > Metabolism of cofactors and vitamins

Porphyrins are a group of chemical compounds with the backbone ring structure consisting of four linked pyrrole units. Metal complexes of porphyrins, as well as those of corrinoids with the one-carbon shorter ring structure, play important biological roles. They include iron-containing heme, magnesium-containing chlorophyll, nickel-containing coenzyme F430 and cobalt-containing cobamide (such as vitamin B12 coenzyme) as shown in this map.

Heme biosynthesis, animals and fungi, glycine => heme (module M00868, complete in this genome)
1. Glycine => 5-Aminolevulinate. Succinyl-CoA + Glycine <=> 5-Aminolevulinate + CoA + CO2 (R00830, EC 2.3.1.37). Catalysed by 5-aminolevulinate synthase: Alas (134828373).
2. 5-Aminolevulinate => Porphobilinogen. 2 5-Aminolevulinate <=> Porphobilinogen + 2 H2O (R00036, EC 4.2.1.24). Catalysed by porphobilinogen synthase: 134836687.
3. Porphobilinogen => Hydroxymethylbilane. 4 Porphobilinogen + H2O <=> Hydroxymethylbilane + 4 Ammonia (R00084, EC 2.5.1.61). Catalysed by hydroxymethylbilane synthase: l(3)02640 (134827051).
4. Hydroxymethylbilane => Uroporphyrinogen III. Hydroxymethylbilane <=> Uroporphyrinogen III + H2O (R03165, EC 4.2.1.75). Catalysed by uroporphyrinogen-III synthase: 134829172, 134831868.
5. Uroporphyrinogen III => Coproporphyrinogen III. Uroporphyrinogen III <=> Coproporphyrinogen III + 4 CO2 (R03197, EC 4.1.1.37). Catalysed by uroporphyrinogen decarboxylase: Urod (134837355).
6. Coproporphyrinogen III => Protoporphyrinogen IX. Coproporphyrinogen III + Oxygen <=> Protoporphyrinogen IX + 2 CO2 + 2 H2O (R03220, EC 1.3.3.3). Catalysed by coproporphyrinogen III oxidase: Coprox (134834158).
7. Protoporphyrinogen IX => Protoporphyrin. Protoporphyrinogen IX + 3 Oxygen <=> Protoporphyrin + 3 Hydrogen peroxide (R03222, EC 1.3.3.4). Catalysed by protoporphyrinogen/coproporphyrinogen III oxidase: Ppox (134835621).
8. Protoporphyrin => Heme. Protoporphyrin + Fe2+ <=> Heme + 2 H+ (R00310, EC 4.98.1.1). Catalysed by protoporphyrin/coproporphyrin ferrochelatase: FeCH (134835937).

Heme biosynthesis, bacteria, glutamyl-tRNA => coproporphyrin III => heme (module M00926, partly present)
1. L-Glutamyl-tRNA(Glu) => (S)-4-Amino-5-oxopentanoate. Reaction R04109. No gene is listed for this step.
2. (S)-4-Amino-5-oxopentanoate => 5-Aminolevulinate. Reaction R02272. No gene is listed for this step.
3. 5-Aminolevulinate => Porphobilinogen. Reaction R00036 (134836687), as in step 2 of module M00868.
4. Porphobilinogen => Hydroxymethylbilane. Reaction R00084 (l(3)02640), as in step 3 of module M00868.
5. Hydroxymethylbilane => Uroporphyrinogen III. Reaction R03165 (134829172, 134831868), as in step 4 of module M00868.
6. Uroporphyrinogen III => Coproporphyrinogen III. Reaction R03197 (Urod), as in step 5 of module M00868.
7. Coproporphyrinogen III => Coproporphyrin III. Coproporphyrinogen III + 3 Oxygen <=> Coproporphyrin III + 3 Hydrogen peroxide (R04178, EC 1.3.3.15). Catalysed by protoporphyrinogen/coproporphyrinogen III oxidase: Ppox.
8. Coproporphyrin III => Fe-coproporphyrin III. Fe-coproporphyrin III + 2 H+ <=> Coproporphyrin III + Fe2+ (R11329, EC 4.99.1.9). Catalysed by protoporphyrin/coproporphyrin ferrochelatase: FeCH.
9. Fe-coproporphyrin III => Heme. Reaction R11522. No gene is listed for this step.

Further reactions
L-Glutamate => L-Glutamyl-tRNA(Glu). tRNA(Glu) + L-Glutamate + ATP <=> L-Glutamyl-tRNA(Glu) + Diphosphate + AMP (R05578, EC 6.1.1.17). Catalysed by glutamyl-tRNA synthetase: GluRS-m (134838348); bifunctional glutamyl/prolyl-tRNA synthetase: GluProRS (134835882).
Cob(II)yrinate a,c diamide => Adenosyl cobyrinate a,c diamide. 2 ATP + 2 Cob(II)yrinate a,c diamide + [Reduced NADPH---hemoprotein reductase] <=> 2 Triphosphate + 2 Adenosyl cobyrinate a,c diamide + [Oxidized NADPH---hemoprotein reductase] (R12184, EC 2.5.1.17). Catalysed by cob(I)alamin adenosyltransferase: 134834591.
Cob(I)yrinate a,c diamide => Adenosyl cobyrinate a,c diamide. Cob(I)yrinate a,c diamide + ATP <=> Adenosyl cobyrinate a,c diamide + Triphosphate (R05220, EC 2.5.1.17). Catalysed by cob(I)alamin adenosyltransferase: 134834591.
Uroporphyrinogen I => Coproporphyrinogen I. Uroporphyrinogen I <=> Coproporphyrinogen I + 4 CO2 (R04972, EC 4.1.1.37). Catalysed by uroporphyrinogen decarboxylase: Urod.
Heme <=> Biliverdin + Fe2+. Heme + 3 [Reduced NADPH---hemoprotein reductase] + 3 Oxygen <=> Biliverdin + CO + Fe2+ + 3 [Oxidized NADPH---hemoprotein reductase] + 3 H2O (R00311, EC 1.14.14.18). Catalysed by heme oxygenase 2: Ho (134836367).
Fe2+ => Fe3+. Oxygen + 4 Fe2+ + 4 H+ <=> 4 Fe3+ + 2 H2O (R00078, EC 1.16.3.1). Catalysed by ferritin heavy chain: 134836933; frataxin: fh (134833181).
Biliverdin => Bilirubin. Bilirubin + NAD+ <=> Biliverdin + NADH + H+ (R02391, EC 1.3.1.24). Catalysed by biliverdin reductase / flavin reductase: 134828183.
Bilirubin => Bilirubin beta-diglucuronide. 2 UDP-glucuronate + Bilirubin <=> 2 UDP + Bilirubin beta-diglucuronide (R02389, EC 2.4.1.17). Catalysed by glucuronosyltransferase: 134827485, 134828788, 134829279, 134829696, 134830790, 134830972, 134831265, 134831525, 134833346, 134833355, 134833794, 134834051, 134834291, 134834311, 134834491, 134834859, 134835158, 134835159, 134835160, 134835955, 134836140.
Bilirubin beta-diglucuronide => D-Urobilinogen. Bilirubin beta-diglucuronide + 2 H2O + 3 Reduced acceptor <=> D-Urobilinogen + 2 D-Glucuronate + 3 Acceptor (R04979, EC 3.2.1.31). Catalysed by beta-glucuronidase: 134838120.
Biliverdin => Bilirubin. Bilirubin + NADP+ <=> Biliverdin + NADPH + H+ (R02393, EC 1.3.1.24). Catalysed by biliverdin reductase / flavin reductase: 134828183.
Heme => Cytochrome c. Cytochrome c <=> Apocytochrome c + Heme (R02480, EC 4.4.1.17). Catalysed by cytochrome c heme-lyase: Cchl (134833099).
Heme => Heme O. Heme + H2O + trans,trans-Farnesyl diphosphate <=> Heme O + Diphosphate (R07411, EC 2.5.1.141). Catalysed by heme o synthase: Cox10 (134829354).
Heme O => Heme A. Heme O + H2O + 2 Acceptor <=> Heme A + 2 Reduced acceptor (R07412, EC 1.17.99.9). Catalysed by heme a synthase: 134833454.
Cob(I)alamin => Cobamide coenzyme. ATP + Cob(I)alamin <=> Triphosphate + Cobamide coenzyme (R01492, EC 2.5.1.17). Catalysed by cob(I)alamin adenosyltransferase: 134834591.
Cobinamide => Adenosyl cobinamide. ATP + Cobinamide <=> Triphosphate + Adenosyl cobinamide (R07268, EC 2.5.1.17). Catalysed by cob(I)alamin adenosyltransferase: 134834591.

Other genes on the map
134835161

Modules complete in this genome
Heme biosynthesis, animals and fungi, glycine => heme (M00868)
